A KEGG organism pathway
Organism: Pedobacter roseus (Prokaryotes > Bacteria > Bacteroidota > Pedobacter)
Genes are placed on KEGG's reference pathway by orthology. The organism may not use every step.

[Reactions]
* L-Aspartate => 4-Phospho-L-aspartate. ATP + L-Aspartate <=> ADP + 4-Phospho-L-aspartate (R00480, EC 2.7.2.4). Catalysed by aspartate kinase: H9L23_07290, H9L23_09030; bifunctional aspartokinase / homoserine dehydrogenase 1: thrA (H9L23_24540).
* Sulfate => Adenylyl sulfate. ATP + Sulfate <=> Diphosphate + Adenylyl sulfate (R00529, EC 2.7.7.4). Catalysed by sulfate adenylyltransferase subunit 1: H9L23_05055; sulfate adenylyltransferase subunit 2: cysD (H9L23_05050).
* Pyruvate + L-Aspartate 4-semialdehyde => (2S,4S)-4-Hydroxy-2,3,4,5-tetrahydrodipicolinate. L-Aspartate 4-semialdehyde + Pyruvate <=> (2S,4S)-4-Hydroxy-2,3,4,5-tetrahydrodipicolinate + H2O (R10147, EC 4.3.3.7). Catalysed by 4-hydroxy-tetrahydrodipicolinate synthase: H9L23_02930, H9L23_10150.
* (2S,4S)-4-Hydroxy-2,3,4,5-tetrahydrodipicolinate => 2,3,4,5-Tetrahydrodipicolinate. 2,3,4,5-Tetrahydrodipicolinate + NAD+ + H2O <=> (2S,4S)-4-Hydroxy-2,3,4,5-tetrahydrodipicolinate + NADH + H+ (R04198, EC 1.17.1.8). Catalysed by 4-hydroxy-tetrahydrodipicolinate reductase: dapB (H9L23_16945).
* (2S,4S)-4-Hydroxy-2,3,4,5-tetrahydrodipicolinate => 2,3,4,5-Tetrahydrodipicolinate. 2,3,4,5-Tetrahydrodipicolinate + NADP+ + H2O <=> (2S,4S)-4-Hydroxy-2,3,4,5-tetrahydrodipicolinate + NADPH + H+ (R04199, EC 1.17.1.8). Catalysed by 4-hydroxy-tetrahydrodipicolinate reductase: dapB.

[Other genes on the map]
* H9L23_16685: aspartate-semialdehyde dehydrogenase [K00133; EC 1.2.1.11]

Name of this pathway: Monobactam biosynthesis - Pedobacter roseus
KEGG pathway proe00261
Class: Metabolism > Biosynthesis of other secondary metabolites
